A KEGG organism pathway
Organism: Deinococcus wulumuqiensis (Prokaryotes > Bacteria > Deinococcota > Deinococcus)
Projected from a reference pathway through KEGG orthologs, so not all of it need apply to this organism.

## Genes
* DVJ83_01945: glycoside hydrolase [K12373; EC 3.2.1.52]

Name of this pathway: Other glycan degradation - Deinococcus wulumuqiensis
KEGG pathway dwu00511
Class: Metabolism > Glycan biosynthesis and metabolism
